Protein biosynthesis > ribosome biogenesis > large ribosomal subunit (LSU) > LSU proteome > component RPL39
Durio zibethinus, MapMan bin assignment (PLAZA 5.0)

Identifier: 17.1.2.1.42
Parent bin: Protein biosynthesis > ribosome biogenesis > large ribosomal subunit (LSU) > LSU proteome

Genes assigned to this bin (6):
- Duzib150G0230
- Duzib168G0658
- Duzib187G1026
- Duzib168G1235
- Duzib150G1374
- Duzib187G0788
